Organism: Candidatus Chlamydia sanziniae. Proteins placed by automatic annotation (unreviewed entries).

Sub-pathway: CoA from (R)-pantothenate
Step 5 of 5: dephospho-CoA kinase (EC 2.7.1.24). Genes: coaE (Cs308_0239, A0A1A9HTT5)
  3'-dephospho-CoA + ATP = ADP + CoA + H(+) [RHEA:18245]

Pathway: coenzyme A biosynthesis (cofactor biosynthesis) in Candidatus Chlamydia sanziniae.
